External stimuli response > gravity
Schrenkiella parvula, MapMan bin assignment (PLAZA 5.0)

Identifier: 26.3
Parent bin: External stimuli response
Child terms with annotated genes: External stimuli response > gravity > sensing and signalling (19)

External stimuli response > gravity > sensing and signalling (19):
- Sp1g15540
- Sp1g17030
- Sp1g21450
- Sp2g04620
- Sp2g16150
- Sp2g28760
- Sp4g01700
- Sp5g08180
- Sp5g23415
- Sp5g23420
- Sp5g25570
- Sp5g27570
- Sp5g32070
- Sp6g10790
- Sp6g29910
- Sp6g39830
- Sp7g35300
- Sp7g35530
- SpUn0033_0010
